2497436.3 (emmamglass/ProbioticsAndWomensHealth): Ubiquinone and other terpenoid-quinone biosynthesis
Organism: Enterobacter quasiroggenkampii
32 reactions and 46 genes.
The model file names no subsystems; reactions are grouped by the subsystem or pathway that their identifiers have in BiGG, VMH, KEGG or MetaCyc, so a group may be only a fragment of its pathway.
The model names genes by KEGG entries, such as lni:CWR52_16665. These are probably homologs, not this organism's own genes.

- 2-Octaprenylphenol + NADPH + O2 + H+ -> 2-Octaprenyl-6-hydroxyphenol + H2O + NADP in the cytosol. rxn03394 (EC 1.14.13.-), encoded by lni:CWR52_16665.
- 2-Octaprenyl-6-hydroxyphenol + S-Adenosyl-L-methionine <-> 2-Octaprenyl-6-methoxyphenol + S-Adenosyl-homocysteine + H+ in the cytosol. S-Adenosyl-L-Methionine:3-(All-Trans-Octaprenyl)Benzene-1,2-Diol 2-O-Methyltransferase (EC 2.1.1.222), encoded by sphm:G432_17560 or pjd:Pjdr2_4160 or lni:CWR52_19710 or asa:ASA_1948.
- 2-Octaprenyl-3-methyl-5-hydroxy-6-methoxy-1,4-benzoquinone + S-Adenosyl-L-methionine <-> Ubiquinone-8 + S-Adenosyl-homocysteine + 3 H+ in the cytosol. R05614 (EC 2.1.1.64), encoded by sphm:G432_17560 or pjd:Pjdr2_4160 or lni:CWR52_19710 or asa:ASA_1948.
- 3-Polyprenylcatechol + S-Adenosyl-L-methionine <-> 2-Polyprenyl-6-methoxyphenol + S-Adenosyl-homocysteine + H+ in the cytosol. S-Adenosyl-L-Methionine:3-Polyprenylcatechol 1-O-Methyltransferase; (EC 2.1.1.-, 2.1.1.222), encoded by sphm:G432_17560 or pjd:Pjdr2_4160 or lni:CWR52_19710 or asa:ASA_1948.
- 2-Polyprenyl-3-methyl-5-hydroxy-6-methoxy-1,4-benzoquinone + S-Adenosyl-L-methionine <-> S-Adenosyl-homocysteine + Q in the cytosol. R08781 (EC 2.1.1.114, 2.1.1.64), encoded by sphm:G432_17560 or pjd:Pjdr2_4160 or lni:CWR52_19710 or asa:ASA_1948.
- 2-Polyprenyl-6-methoxy-1,4-benzoquinone + S-Adenosyl-L-methionine <-> 2-Polyprenyl-3-methyl-6-methoxy-1,4-benzoquinone + S-Adenosyl-homocysteine + H+ in the cytosol. R08774 (EC 2.1.1.201), encoded by eau:DI57_19500 or halg:HUG10_01015.
- 2dmmq7 + S-Adenosyl-L-methionine <-> S-Adenosyl-homocysteine + H+ + mql7 in the cytosol. S-Adenosyl-L-Methione:Demethylmenaquinone Methyltransferase (EC 2.1.1.163), encoded by eau:DI57_19500 or halg:HUG10_01015.
- Demethylmenaquinol + S-Adenosyl-L-methionine <-> S-Adenosyl-homocysteine + H+ + Menaquinol in the cytosol. S-adenosyl-L-methione:demethylmenaquinol methyltransferase (EC 2.1.1.163), encoded by eau:DI57_19500 or halg:HUG10_01015.
- mql7 + NADH + H+ <-> Menaquinol + NAD in the cytosol. Nadh:Menaquinone Oxidoreductase (EC 1.6.5.2), encoded by eas:Entas_3533 or ncn:BZZ01_16035 or rsp:RSP_3025 or ecle:ECNIH2_08765 or ern:BFV67_09975 or dgi:Desgi_2643 or dat:HRM2_16600 or eau:DI57_16310 or esj:SJ05684_b55300.
- NADPH + O2 + 2-Polyprenyl-3-methyl-6-methoxy-1,4-benzoquinone <-> 2-Polyprenyl-3-methyl-5-hydroxy-6-methoxy-1,4-benzoquinone + H2O + NADP in the cytosol. R08775 (EC 1.14.13.-), encoded by lni:CWR52_06080.
- O2 + 2-Polyprenyl-6-methoxyphenol <-> 2-Polyprenyl-6-methoxy-1,4-benzoquinone + H2O in the cytosol. R08773 (EC 1.14.13.-), encoded by ern:BFV67_18080.
- 2-Polyprenylphenol + NADPH + O2 + H+ <-> H2O + NADP + 3-Polyprenylcatechol in the cytosol. 2-polyprenylphenol,NADPH:oxygen oxidoreductase (6-hydroxylating), encoded by lni:CWR52_16665.
- L-Tyrosine + 2-Oxoglutarate <-> p-hydroxyphenylpyruvate + L-Glutamate in the cytosol. Tyrosine Transaminase (EC 2.6.1.1, 2.6.1.5, 2.6.1.57), encoded by cku:UL82_00420 or lni:CWR52_10935 or lni:CWR52_04640 or ern:BFV67_14075.
- CO2 + 2-Polyprenylphenol <-> 4-Hydroxy-3-polyprenylbenzoate + H+ in the cytosol. 4-hydroxy-3-polyprenylbenzoate carboxy-lyase (EC 4.1.1.-), encoded by ecls:LI67_016740 or eclg:EC036_42600 or ern:BFV67_17435 or kpn:KPN_01161.
- Polyprenyl diphosphate + 4-Hydroxybenzoate <-> PPi + H+ + 4-Hydroxy-3-polyprenylbenzoate in the cytosol. Polyisopentenylpyrolinate:4-hydroxybenzoate nonaprenyltransferase (EC 2.5.1.-, 2.5.1.39), encoded by ern:BFV67_01275.
- delta-Tocopherol + S-Adenosyl-L-methionine -> beta-Tocopherol + S-Adenosyl-homocysteine + H+ in the cytosol. RXN-2562 (EC 2.1.1.95), encoded by sphb:EP837_02656 or moc:BB934_00915.
- gamma-Tocopherol + S-Adenosyl-L-methionine -> Vitamin E + S-Adenosyl-homocysteine + H+ in the cytosol. S-adenosyl-L-methionine:gamma-tocopherol 5-O-methyltransferase (EC 2.1.1.95), encoded by sphb:EP837_02656 or moc:BB934_00915.
- 2-Methyl-6-phytylquinol + S-Adenosyl-L-methionine -> 2,3-Dimethyl-5-phytylquinol + S-Adenosyl-homocysteine + H+ in the cytosol. R07501 (EC 2.1.1.-, 2.1.1.295), encoded by tar:TALC_00982.
- 2-Octaprenyl-6-methoxy-1,4-benzoquinone + S-Adenosyl-L-methionine -> 2-Octaprenyl-3-methyl-6-methoxy-1,4-benzoquinone + S-Adenosyl-homocysteine + H+ in the cytosol. rxn03397_c (EC 2.1.1.201), encoded by eau:DI57_19500 or halg:HUG10_01015.
- NADPH + O2 + 3 H+ + 2-Octaprenyl-3-methyl-6-methoxy-1,4-benzoquinone -> 2-Octaprenyl-3-methyl-5-hydroxy-6-methoxy-1,4-benzoquinone + H2O + NADP in the cytosol. 2-Octaprenyl-3-Methyl-6-Methoxy-1,4-Benzoquinone ,Nadph2:Oxygen Oxidoreductase (EC 1.14.13.-), encoded by lni:CWR52_06080.
- Chorismate <-> Isochorismate in the cytosol. Menf (EC 5.4.4.2, 5.4.99.6), encoded by obt:OPIT5_19020 or lni:CWR52_06440 or lni:CWR52_19630.
- Isochorismate + 2-Oxoglutarate + H+ -> 2-Succinyl-5-enolpyruvyl-6-hydroxy-3-cyclohexene-1-carboxylate + CO2 in the cytosol. Sephchc Synthase (EC 2.2.1.9), encoded by ern:BFV67_15255.
- 2-Succinyl-5-enolpyruvyl-6-hydroxy-3-cyclohexene-1-carboxylate -> SHCHC + Pyruvate in the cytosol. 5-Enolpyruvoyl-6-Hydroxy-2-Succinylcyclohex-3-Ene-1-Carboxylate Pyruvate-Lyase [(1R,6R)-6-Hydroxy-2-Succinylcyclohexa-2,4-Diene-1-Carboxylate-Forming] (EC 4.2.99.20), encoded by ern:BFV67_15250.
- SHCHC -> H2O + Succinylbenzoate in the cytosol. (1R,6R)-6-hydroxy-2-succinylcyclohexa-2,4-diene-1-carboxylate hydrolyase (2-succinylbenzoate-forming) (EC 4.2.1.113), encoded by lni:CWR52_19650 or lcy:LC20004_02975.
- Succinylbenzoate + ATP + CoA -> Succinylbenzoyl-CoA + PPi + AMP + H+ in the cytosol. O-Succinylbenzoate:CoA ligase (AMP-forming) (EC 6.2.1.26), encoded by lni:CWR52_19655.
- H+ + Succinylbenzoyl-CoA <-> H2O + 1,4-Dihydroxy-2-naphthoyl-CoA in the cytosol. Naphthoate Synthase (EC 4.1.3.36), encoded by ern:BFV67_15245.
- 1,4-Dihydroxy-2-naphthoyl-CoA + H2O -> 1-4-Dihydroxy-2-naphthoate + CoA + H+ in the cytosol. 1,4-dihydroxy-2-naphthoyl-CoA hydrolase (EC 3.1.2.28), encoded by ecls:LI67_010335 or amq:AMETH_6201 or ege:EM595_0480.
- Phytyl diphosphate + 1-4-Dihydroxy-2-naphthoate -> Demethylphylloquinone + CO2 + PPi + 2 H+ in the cytosol. rxn04673 (EC 2.5.1.-), encoded by ern:BFV67_21645.
- Demethylphylloquinone + S-Adenosyl-L-methionine -> Vitamin K1 + S-Adenosyl-homocysteine + H+ in the cytosol. rxn04674 (EC 2.1.1.163), encoded by eau:DI57_19500 or halg:HUG10_01015.
- 4-Hydroxybenzoyl-CoA + H2O -> CoA + H+ + 4-Hydroxybenzoate in the cytosol. 4-Hydroxybenzoyl-CoA hydrolase (EC 3.1.2.23), encoded by hja:BST95_18820 or sclo:SCLO_1003250.
- 4-Hydroxybenzoate + Farnesylfarnesylgeraniol -> 3-Octaprenyl-4-hydroxybenzoate + PPi + H+ in the cytosol. All-Trans-Octaprenyl-Diphosphate:4-Hydroxybenzoate 3-Octaprenyltransferase (EC 2.5.1.-, 2.5.1.39), encoded by ern:BFV67_01275.
- Chorismate -> Pyruvate + 4-Hydroxybenzoate in the cytosol. chorismate pyruvate-lyase (4-hydroxybenzoate-forming) (EC 4.1.3.40), encoded by ern:BFV67_01270.